A KEGG organism pathway
Organism: Planococcus antarcticus (Prokaryotes > Bacteria > Bacilli > Planococcus)
Projected from a reference pathway through KEGG orthologs, so not all of it need apply to this organism.

[Genes]
- BBH88_09820: DNA mismatch repair protein MutS [K03555]
- BBH88_14145: endonuclease MutS2 [K07456]
- BBH88_09825: DNA mismatch repair protein MutL [K03572]
- BBH88_06175: DNA helicase UvrD [K03657; EC 5.6.2.4]
- BBH88_16500: ATP-dependent DNA helicase PcrA [K03657; EC 5.6.2.4]
- BBH88_13010: exodeoxyribonuclease VII large subunit [K03601; EC 3.1.11.6]
- BBH88_13005: exodeoxyribonuclease VII small subunit [K03602; EC 3.1.11.6]
- BBH88_13765: single-stranded-DNA-specific exonuclease RecJ [K07462; EC 3.1.-.-]
- BBH88_03170: single-stranded DNA-binding protein [K03111]
- BBH88_07010: hypothetical protein [K03111]
- BBH88_14385: DNA polymerase III subunit alpha [K02337; EC 2.7.7.7]
- polC (BBH88_09660): PolC-type DNA polymerase III [K03763; EC 2.7.7.7]
- BBH88_03075: DNA polymerase III subunit beta [K02338; EC 2.7.7.7]
- BBH88_02965: DNA polymerase III subunit gamma/tau [K02343; EC 2.7.7.7]
- BBH88_13565: DNA polymerase III subunit delta [K02340; EC 2.7.7.7]
- BBH88_02905: DNA polymerase III subunit delta' [K02341; EC 2.7.7.7]
- BBH88_08305: DNA polymerase III subunit epsilon [K02342; EC 2.7.7.7]
- ligA (BBH88_16495): DNA ligase (NAD(+)) LigA [K01972; EC 6.5.1.2]

This pathway is Mismatch repair - Planococcus antarcticus.
KEGG pathway pana03430
Class: Genetic Information Processing > Replication and repair
